Pathway: Drug metabolism - cytochrome P450 - Saimiri boliviensis boliviensis (Bolivian squirrel monkey)
KEGG pathway sbq00982
Organism: Saimiri boliviensis boliviensis (Bolivian squirrel monkey) (Eukaryotes > Animals > Mammals > Primates)
Derived from the reference map by orthology, which does not show that the pathway is active here.
Class: Metabolism > Xenobiotics biodegradation and metabolism

## Reactions
Morphine (BAN) => Morphine-3-glucuronide. Morphine + UDP-glucuronate <=> Morphine-3-glucuronide + UDP (R08262, EC 2.4.1.17). Catalysed by glucuronosyltransferase: UGT2A3 (101029159), UGT2B17 (101029477), 101030863, 101031379, 101031899, 101032210, 101032959, 101047290, 101047616, 101048262, 101048569, 104652745, 104652750.
Morphine (BAN) => Morphine-6-glucuronide. Morphine + UDP-glucuronate <=> Morphine-6-glucuronide + UDP (R08263, EC 2.4.1.17). Catalysed by glucuronosyltransferase: UGT2A3, UGT2B17, 101030863, 101031379, 101031899, 101032210, 101032959, 101047290, 101047616, 101048262, 101048569, 104652745, 104652750.
Codeine (USP) => Codeine-6-glucuronide. UDP-glucuronate + Codeine <=> UDP + Codeine-6-glucuronide (R08261, EC 2.4.1.17). Catalysed by glucuronosyltransferase: UGT2A3, UGT2B17, 101030863, 101031379, 101031899, 101032210, 101032959, 101047290, 101047616, 101048262, 101048569, 104652745, 104652750.
Codeine (USP) => Norcodeine. Codeine + [Reduced NADPH---hemoprotein reductase] + Oxygen <=> Norcodeine + Formaldehyde + [Oxidized NADPH---hemoprotein reductase] + H2O (R08264, EC 1.14.14.-). Catalysed by cytochrome P450 family 3 subfamily A4: 101037403.
Tamoxifen (INN) => Tamoxifen N-oxide. Tamoxifen + Oxygen + NADPH + H+ <=> Tamoxifen N-oxide + NADP+ + H2O (R08266, EC 1.14.13.8). Catalysed by dimethylaniline monooxygenase (N-oxide forming) / hypotaurine monooxygenase: 101028797, FMO4 (101042140), FMO1 (101042453), FMO2 (101042967), FMO3 (101043515).
Hydroxytamoxifen <=> Endoxifen (R08269, EC 1.14.14.-). Catalysed by cytochrome P450 family 3 subfamily A4: 101037403.
Tamoxifen (INN) => N-Desmethyltamoxifen. Tamoxifen <=> N-Desmethyltamoxifen (R08268, EC 1.14.14.-). Catalysed by cytochrome P450 family 3 subfamily A4: 101037403.
N-Desmethyltamoxifen <=> N,N-Didesmethyltamoxifen (R08272, EC 1.14.14.-). Catalysed by cytochrome P450 family 3 subfamily A4: 101037403.
N-Desmethyltamoxifen => alpha-Hydroxy-N-desmethyltamoxifen. N-Desmethyltamoxifen + NADPH + H+ + Oxygen <=> alpha-Hydroxy-N-desmethyltamoxifen + H2O + NADP+ (R08274, EC 1.14.14.-). Catalysed by cytochrome P450 family 3 subfamily A4: 101037403.
Tamoxifen (INN) => alpha-Hydroxytamoxifen. Tamoxifen + NADPH + Oxygen + H+ <=> alpha-Hydroxytamoxifen + NADP+ + H2O (R08271, EC 1.14.14.-). Catalysed by cytochrome P450 family 3 subfamily A4: 101037403.
Cyclophosphamide (INN) => 4-Hydroxycyclophosphamide. Cyclophosphamide + NADPH + H+ + Oxygen <=> 4-Hydroxycyclophosphamide + NADP+ + H2O (R08275, EC 1.14.14.-). Catalysed by cytochrome P450 family 3 subfamily A4: 101037403; cytochrome P450 family 2 subfamily B6: 101041829; cytochrome P450 family 2 subfamily C19: 101041912.
4-Hydroxycyclophosphamide <=> 4-Ketocyclophosphamide (R08277, EC 1.14.14.-). Catalysed by cytochrome P450 family 3 subfamily A4: 101037403.
Aldophosphamide => 4-Glutathionyl cyclophosphamide. Aldophosphamide + Glutathione <=> 4-Glutathionyl cyclophosphamide + H2O (R08280, EC 2.5.1.18). Catalysed by glutathione S-transferase: 101030375, GSTM3 (101033808), 101034128, 101034438, 101038805, 101039061, 101039426, GSTO1 (101040943), GSTO2 (101041476), MGST3 (101042271), MGST2 (101046934), MGST1 (101047714), GSTA4 (101048510), 101048833, 101049145, 104651131; prostaglandin-H2 D-isomerase / glutathione transferase: HPGDS (101048967); glutathione S-transferase kappa 1: GSTK1 (101041233); glutathione S-transferase P: GSTP1 (101029537).
Aldophosphamide => Alcophosphamide. Aldophosphamide + NADH + H+ <=> Alcophosphamide + NAD+ (R08281, EC 1.1.1.1). Catalysed by S-(hydroxymethyl)glutathione dehydrogenase / alcohol dehydrogenase: ADH5 (101042901); alcohol dehydrogenase 1/7: ADH7 (101039480), 101040034, 101040360, 101040678, 101041004; alcohol dehydrogenase 4: ADH4 (101042278).
Aldophosphamide => Carboxyphosphamide. Aldophosphamide + NAD+ + H2O <=> Carboxyphosphamide + NADH + H+ (R08282, EC 1.2.1.5). Catalysed by aldehyde dehydrogenase (NAD(P)+): ALDH3B2 (101028257), ALDH3A1 (101053003), ALDH3B1 (101054144).
Aldophosphamide => Carboxyphosphamide. Aldophosphamide + NADP+ + H2O <=> Carboxyphosphamide + NADPH + H+ (R08283, EC 1.2.1.5). Catalysed by aldehyde dehydrogenase (NAD(P)+): ALDH3B2, ALDH3A1, ALDH3B1.
Cyclophosphamide (INN) => Chloroacetaldehyde + Dechloroethylcyclophosphamide. Cyclophosphamide <=> Dechloroethylcyclophosphamide + Chloroacetaldehyde (R08276, EC 1.14.14.-). Catalysed by cytochrome P450 family 3 subfamily A4: 101037403.
Ifosfamide (JAN/USP/INN) => 4-Hydroxyifosfamide. Ifosfamide + NADPH + H+ + Oxygen <=> 4-Hydroxyifosfamide + NADP+ + H2O (R08285, EC 1.14.14.-). Catalysed by cytochrome P450 family 3 subfamily A4: 101037403; cytochrome P450 family 2 subfamily B6: 101041829; cytochrome P450 family 2 subfamily C19: 101041912.
Ifosfamide <=> Dechloroethylcyclophosphamide + Chloroacetaldehyde (R08286, EC 1.14.14.1, 1.14.14.-). Catalysed by cytochrome P450 family 3 subfamily A4: 101037403; cytochrome P450 family 3 subfamily A5: 101037736; cytochrome P450 family 2 subfamily B6: 101041829.
Ifosfamide <=> 2-Dechloroethylifosfamide + Chloroacetaldehyde (R08287, EC 1.14.14.1, 1.14.14.-). Catalysed by cytochrome P450 family 3 subfamily A4: 101037403; cytochrome P450 family 3 subfamily A5: 101037736; cytochrome P450 family 2 subfamily B6: 101041829.
Lidocaine (JP19/USP/INN) => Monoethylglycinexylidide. Lidocaine <=> Monoethylglycinexylidide (R08293, EC 1.14.14.1, 1.14.14.-). Catalysed by cytochrome P450 family 1 subfamily A2: 101037899; cytochrome P450 family 3 subfamily A4: 101037403.
Lidocaine (JP19/USP/INN) => 3-Hydroxylidocaine. Lidocaine + NADPH + Oxygen + H+ <=> 3-Hydroxylidocaine + NADP+ + H2O (R08294, EC 1.14.14.1, 1.14.14.-). Catalysed by cytochrome P450 family 1 subfamily A2: 101037899; cytochrome P450 family 3 subfamily A4: 101037403.
Felbamate (USPINN) => p-Hydroxyfelbamate. Felbamate + NADPH + H+ + Oxygen <=> p-Hydroxyfelbamate + NADP+ + H2O (R08303, EC 1.14.14.-). Catalysed by cytochrome P450 family 2 subfamily E1: 101046377; cytochrome P450 family 3 subfamily A4: 101037403.
Felbamate (USPINN) => 2-Hydroxyfelbamate. Felbamate + NADPH + H+ + Oxygen <=> 2-Hydroxyfelbamate + NADP+ + H2O (R08304, EC 1.14.14.-). Catalysed by cytochrome P450 family 2 subfamily E1: 101046377; cytochrome P450 family 3 subfamily A4: 101037403.
2-Phenyl-1,3-propanediol monocarbamate => 3-Carbamoyl-2-phenylpropionaldehyde. 2-Phenyl-1,3-propanediol monocarbamate + NAD+ <=> 3-Carbamoyl-2-phenylpropionaldehyde + NADH + H+ (R08306, EC 1.1.1.1). Catalysed by S-(hydroxymethyl)glutathione dehydrogenase / alcohol dehydrogenase: ADH5; alcohol dehydrogenase 1/7: ADH7, 101040034, 101040360, 101040678, 101041004; alcohol dehydrogenase 4: ADH4.
3-Carbamoyl-2-phenylpropionaldehyde => 3-Carbamoyl-2-phenylpropionic acid. 3-Carbamoyl-2-phenylpropionaldehyde + NAD+ + H2O <=> 3-Carbamoyl-2-phenylpropionic acid + NADH + H+ (R08307, EC 1.2.1.5). Catalysed by aldehyde dehydrogenase (NAD(P)+): ALDH3B2, ALDH3A1, ALDH3B1.
4-Hydroxy-5-phenyltetrahydro-1,3-oxazin-2-one => 5-Phenyl-1,3-oxazinane-2,4-dione. 4-Hydroxy-5-phenyltetrahydro-1,3-oxazin-2-one + NAD+ <=> 5-Phenyl-1,3-oxazinane-2,4-dione + NADH + H+ (R08310, EC 1.1.1.1). Catalysed by S-(hydroxymethyl)glutathione dehydrogenase / alcohol dehydrogenase: ADH5; alcohol dehydrogenase 1/7: ADH7, 101040034, 101040360, 101040678, 101041004; alcohol dehydrogenase 4: ADH4.
Carbamazepine (JP19/USP/INN) => Carbamazepine-10,11-epoxide. Carbamazepine + NADPH + H+ + Oxygen <=> Carbamazepine-10,11-epoxide + NADP+ + H2O (R08312, EC 1.14.14.1, 1.14.14.-). Catalysed by cytochrome P450 family 3 subfamily A4: 101037403; cytochrome P450 family 2 subfamily C8: 101041387.
Carbamazepine (JP19/USP/INN) => 3-Hydroxycarbamazepine. Carbamazepine + NADPH + H+ + Oxygen <=> 3-Hydroxycarbamazepine + NADP+ + H2O (R08313, EC 1.14.14.-). Catalysed by cytochrome P450 family 3 subfamily A4: 101037403; cytochrome P450 family 2 subfamily B6: 101041829.
2-Hydroxycarbamazepine <=> 2-Hydroxyiminostilbene (R08318, EC 1.14.14.-). Catalysed by cytochrome P450 family 3 subfamily A4: 101037403.
Valproic acid <=> 2-n-Propyl-4-pentenoic acid (R08324, EC 1.14.14.-). Catalysed by cytochrome P450 family 2 subfamily B6: 101041829.
Valproic acid => 4-Hydroxyvalproic acid. Valproic acid + NADPH + H+ + Oxygen <=> 4-Hydroxyvalproic acid + NADP+ + H2O (R08325, EC 1.14.14.-). Catalysed by cytochrome P450 family 2 subfamily B6: 101041829.
Valproic acid => 5-Hydroxyvalproic acid. Valproic acid + NADPH + H+ + Oxygen <=> 5-Hydroxyvalproic acid + NADP+ + H2O (R08326, EC 1.14.14.-). Catalysed by cytochrome P450 family 2 subfamily B6: 101041829.
Methadone (BAN) => 2-Ethylidene-1,5-dimethyl-3,3-diphenylpyrrolidine. Methadone <=> 2-Ethylidene-1,5-dimethyl-3,3-diphenylpyrrolidine (R08339, EC 1.14.14.-). Catalysed by cytochrome P450 family 3 subfamily A4: 101037403.
2-Ethylidene-1,5-dimethyl-3,3-diphenylpyrrolidine <=> 2-Ethyl-5-methyl-3,3-diphenyl-1-pyrroline (R08340, EC 1.14.14.-). Catalysed by cytochrome P450 family 3 subfamily A4: 101037403.
Levomethadyl acetate (USAN) => L-alpha-Acetyl-N-normethadol. Levomethadyl acetate <=> L-alpha-Acetyl-N-normethadol (R08341, EC 1.14.14.-). Catalysed by cytochrome P450 family 3 subfamily A4: 101037403.
L-alpha-Acetyl-N-normethadol <=> L-alpha-Acetyl-N,N-dinormethadol (R08342, EC 1.14.14.-). Catalysed by cytochrome P450 family 3 subfamily A4: 101037403.
Citalopram (USP/INN) => Demethylcitalopram. Citalopram <=> Demethylcitalopram (R08343, EC 1.14.14.-). Catalysed by cytochrome P450 family 3 subfamily A4: 101037403; cytochrome P450 family 2 subfamily C19: 101041912.
Didemethylcitalopram => Citalopram aldehyde. Didemethylcitalopram + H2O + Oxygen <=> Citalopram aldehyde + Ammonia + Hydrogen peroxide (R08348, EC 1.4.3.4). Catalysed by monoamine oxidase: MAOB (101027505), 101040195.
Citalopram aldehyde => Citalopram propionic acid. Citalopram aldehyde + H2O + Oxygen <=> Citalopram propionic acid + Hydrogen peroxide (R08349, EC 1.2.3.1). Catalysed by aldehyde oxidase: 101032494, 101033246, 101042764.
Demethylcitalopram => Citalopram aldehyde. Demethylcitalopram + Oxygen + H2O <=> Citalopram aldehyde + Methylamine + Hydrogen peroxide (R08347, EC 1.4.3.4). Catalysed by monoamine oxidase: MAOB, 101040195.
Citalopram (USP/INN) => Citalopram aldehyde. Citalopram + Oxygen + H2O <=> Citalopram aldehyde + Dimethylamine + Hydrogen peroxide (R08346, EC 1.4.3.4). Catalysed by monoamine oxidase: MAOB, 101040195.
